Valine, leucine, and isoleucine metabolism in Enterococcus faecalis ERR2230129
Subsystem of AGORA2 Enterococcus faecalis ERR2230129, a genome-scale metabolic model of Enterococcus faecalis ERR2230129, version 2.01. It holds 17 reactions and 8 genes.

reaction | equation | compartment | EC | gene rule | PMID
(S)-2-methylbutanoyl-CoA:enzyme N6-(dihydrolipoyl)lysine S-(2-methylbutanoyl)transferase | 2-methylbutanoyl-CoA(4-) + dihydrolipoamide <-> S-(2-Methylbutanoyl)-dihydrolipoamide + Coenzyme A | cytosol | 2.3.1.168 | ERR2230129.contigs.RAST.CDS.2099 | -
3-methylbutanoyl-CoA:enzyme N6-(dihydrolipoyl)lysine | dihydrolipoamide + Isovaleryl-CoA <-> S-(2-Methylbutanoyl)-dihydrolipoamide + Coenzyme A | cytosol | 2.3.1.168 | ERR2230129.contigs.RAST.CDS.2099 | -
LPAMMBT2 | 2-Methyl-1-hydroxybutyl-TPP + lipoamide <-> S-(2-Methylbutanoyl)-dihydrolipoamide + Thiamine diphosphate | cytosol | 1.2.4.4 | ERR2230129.contigs.RAST.CDS.2097 and ERR2230129.contigs.RAST.CDS.2098 | -
Branched-chain alpha-keto acid dehydrogenase, E1 component, beta subunit (EC 1.2.4.4) | 3-methyl-2-oxobutanoate + proton + Thiamine diphosphate -> 2-Methyl-1-hydroxypropyl-TPP + Carbon dioxide | cytosol | 1.2.4.4 | ERR2230129.contigs.RAST.CDS.2098 and ERR2230129.contigs.RAST.CDS.2097 | -
LPAMMPT | 2-Methyl-1-hydroxypropyl-TPP + lipoamide <-> S-(2-Methylpropanoyl)-dihydrolipoamide + Thiamine diphosphate | cytosol | 1.2.4.4 | ERR2230129.contigs.RAST.CDS.2098 and ERR2230129.contigs.RAST.CDS.2097 | -
2-methylpropanoyl-coa[c]:enzyme N6-(dihydrolipoyl)lysine | dihydrolipoamide + isobutyryl-CoA(4-) <-> S-(2-Methylpropanoyl)-dihydrolipoamide + Coenzyme A | cytosol | 2.3.1.168 | ERR2230129.contigs.RAST.CDS.2099 | -
3 methyl 2 oxopentanoate decarboxylase | 3-methyl-2-oxopentanoate + proton + Thiamine diphosphate -> 2-Methyl-1-hydroxybutyl-TPP + Carbon dioxide | cytosol | 1.2.4.4 | ERR2230129.contigs.RAST.CDS.2098 and ERR2230129.contigs.RAST.CDS.2097 | -
4-methyl-2-oxopentanoate decarboxylase | 4-methyl-2-oxopentanoate + proton + Thiamine diphosphate -> 3-Methyl-1-hydroxybutyl-TPP + Carbon dioxide | cytosol | 1.2.4.4 | ERR2230129.contigs.RAST.CDS.2098 and ERR2230129.contigs.RAST.CDS.2097 | -
LPAMMBT | 3-Methyl-1-hydroxybutyl-TPP + lipoamide <-> S-(3-Methylbutanoyl)-dihydrolipoamide + Thiamine diphosphate | cytosol | 1.2.4.4 | ERR2230129.contigs.RAST.CDS.2098 and ERR2230129.contigs.RAST.CDS.2097 | -
pyruvatethiamin diphosphate acetaldehydetransferase | proton + Pyruvate + Thiamine diphosphate -> Carbon dioxide + Hydroxy ethyl Thiamin diphosphate | cytosol | 2.2.1.6 | ERR2230129.contigs.RAST.CDS.1920 or (ERR2230129.contigs.RAST.CDS.354 and ERR2230129.contigs.RAST.CDS.355) | -
2-Acetolactate pyruvate-lyase (carboxylating) | (S)-2-Acetolactate + Thiamine diphosphate <-> Hydroxy ethyl Thiamin diphosphate + Pyruvate | cytosol | 2.2.1.6 | ERR2230129.contigs.RAST.CDS.1920 | -
Lipoamide synthase | S-Acetyldihydrolipoamide + Thiamine diphosphate -> Hydroxy ethyl Thiamin diphosphate + lipoamide | cytosol | 1.2.4.1 | ERR2230129.contigs.RAST.CDS.354 and ERR2230129.contigs.RAST.CDS.355 | -
Isoleucine Transaminase | 2-Oxoglutarate + L-isoleucine <-> 3-methyl-2-oxopentanoate + L-glutamate | cytosol | 2.6.1.42 | ERR2230129.contigs.RAST.CDS.1967 | -
Leucine Transaminase | 2-Oxoglutarate + L-leucine <-> 4-methyl-2-oxopentanoate + L-glutamate | cytosol | 2.6.1.42, 2.6.1.6, 2.6.1.67 | ERR2230129.contigs.RAST.CDS.1967 | -
Valine Transaminase | 2-Oxoglutarate + L-valine <-> 3-methyl-2-oxobutanoate + L-glutamate | cytosol | 2.6.1.42, 2.6.1.6 | ERR2230129.contigs.RAST.CDS.1967 | -
methylmalonate-semialdehyde dehydrogenase | 2-methyl-3-oxopropanoate + Coenzyme A + Nicotinamide adenine dinucleotide -> Carbon dioxide + Nicotinamide adenine dinucleotide - reduced + Propanoyl-CoA | cytosol | 1.2.1.27 | ERR2230129.contigs.RAST.CDS.1041 | -
methylmalonate-semialdehyde dehydrogenase (malonic semialdehyde) | Coenzyme A + 3-oxopropanoate + Nicotinamide adenine dinucleotide -> Acetyl-CoA + Carbon dioxide + Nicotinamide adenine dinucleotide - reduced | cytosol | 1.2.1.27 | ERR2230129.contigs.RAST.CDS.1041 | -